Complex: Predicted complex ATL1-CYSTM1-TM4SF5
Organism: Homo sapiens
Complex Portal accession: CPX-17579

Components:
1. TM4SF5 (Transmembrane 4 L6 family member 5, UniProt O14894)
2. ATL1 (Atlastin-1, UniProt Q8WXF7)
3. CYSTM1 (Cysteine-rich transmembrane module-containing protein 1, UniProt Q9H1C7)

hu.MAP: huMAP3_03676.1
Evidence: machine learning method evidence used in automatic assertion (ECO:0008004)